Organism: Amycolatopsis eburnea. Proteins placed by automatic annotation (unreviewed entries).

Sub-pathway: L-kynurenine from L-tryptophan
Step 1 of 2: tryptophan 2,3-dioxygenase (EC 1.13.11.11). Genes: kynA (EIY87_02625, A0A427TLT8)
  L-tryptophan + O2 = N-formyl-L-kynurenine [RHEA:24536]

Pathway: L-tryptophan degradation via kynurenine pathway (amino-acid degradation) in Amycolatopsis eburnea.
